Organism: Sesamum indicum
Source: PlantRegMap
Method: promoter motif matches that lie in conserved elements or pass the FunTFBS conservation filter

Targets with a functional binding site (FunTFBS) (3):
LOC105162378, LOC105172334, LOC105158248

Targets with a motif in a conserved element (11):
LOC105176329, LOC105174632, LOC105174300, LOC105165097, LOC105166090, LOC105173554, LOC105162294, LOC105168206, LOC105160845, LOC105162510, LOC105168193

Regulon: LOC105165635 targets
Product: transcription factor MTB3 pseudogene
